Betaine biosynthesis via choline pathway in Aminobacter aganoensis

Class: Amine and polyamine biosynthesis. Proteins placed by automatic annotation (unreviewed entries).

Sub-pathway: betaine aldehyde from choline (cytochrome c reductase route)
Step 1 of 1: choline dehydrogenase (EC 1.1.99.1). Genes: GGR00_002627 (A0A7X0F823)
  choline + A = betaine aldehyde + AH2 [RHEA:17433]

Sub-pathway: betaine from betaine aldehyde
Step 1 of 1: betaine-aldehyde dehydrogenase (EC 1.2.1.8); choline dehydrogenase (EC 1.1.99.1). Genes: betA (GGR00_001211, A0A7X0KJU9)
  betaine aldehyde + NAD(+) + H2O = glycine betaine + NADH + 2 H(+) [RHEA:15305]
  choline + A = betaine aldehyde + AH2 [RHEA:17433]
Step 1 of 1: betaine-aldehyde dehydrogenase (EC 1.2.1.8). Genes: betB (GGR00_001212, A0A7X0KJV2)
  betaine aldehyde + NAD(+) + H2O = glycine betaine + NADH + 2 H(+) [RHEA:15305]
  betaine aldehyde + NADP(+) + H2O = glycine betaine + NADPH + 2 H(+) [RHEA:30067]

Not placed at a step:
Other members. Genes: betI (GGR00_001208, A0A7X0F5P7)
